A KEGG organism pathway
Organism: Echinicola marina (Prokaryotes > Bacteria > Bacteroidota > Echinicola)
The steps and any description are KEGG's general ones. This genome's genes are matched to them by orthology.

[Reactions]
- Chloroacetaldehyde => Chloroacetic acid. Chloroacetaldehyde + NAD+ + H2O <=> Chloroacetic acid + NADH + H+ (R05286, EC 1.2.1.3). Catalysed by aldehyde dehydrogenase (NAD+): KZP23_04500.
- Chloroacetic acid => Glycolate. Chloroacetic acid + H2O <=> Glycolate + Hydrochloric acid (R05287, EC 3.8.1.2). Catalysed by 2-haloacid dehalogenase: KZP23_19485.
- trans-3-Chloroallyl aldehyde => trans-3-Chloroacrylic acid. trans-3-Chloroallyl aldehyde + H2O <=> trans-3-Chloroacrylic acid + 2 H+ (R05237, EC 1.2.1.3). Catalysed by aldehyde dehydrogenase (NAD+): KZP23_04500.
- cis-3-Chloroallyl aldehyde => cis-3-Chloroacrylic acid. cis-3-Chloroallyl aldehyde + H2O <=> cis-3-Chloroacrylic acid + 2 H+ (R05238, EC 1.2.1.3). Catalysed by aldehyde dehydrogenase (NAD+): KZP23_04500.

This pathway is Chloroalkane and chloroalkene degradation - Echinicola marina.
KEGG pathway emai00625
Class: Metabolism > Xenobiotics biodegradation and metabolism
